Chloroalkane and chloroalkene degradation in Pseudomonas guariconensis
Subsystem of 1288410.14 (emmamglass/ProbioticsAndWomensHealth), a genome-scale metabolic model of Pseudomonas guariconensis. It holds 9 reactions and 21 genes.
The model file names no subsystems; reactions are grouped by the subsystem or pathway that their identifiers have in BiGG, VMH, KEGG or MetaCyc, so a group may be only a fragment of its pathway.
Identifiers like mka:MK1416 are KEGG genes, often of other species, which seem to stand in for this genome's matching genes.

1. Reduced Ferredoxin:Acetylene Oxidoreductase (Atp-Hydrolysing) (rxn06926_c), EC 1.18.6.1
   Ethyne + H2O + ATP + H+ + Reducedferredoxin <-> Ethylene + ADP + Phosphate + Oxidizedferredoxin  (cytosol)
   Genes: mka:MK1416 or tmb:Thimo_3245 or capr:EQM14_11955

2. cis-1,3-Dichloropropene chlorohydrolase (rxn03669_c), EC 3.8.1.5
   cis-1,3-Dichloropropene + H2O <-> H+ + Cl- + cis-3-Chloro-2-propene-1-ol  (cytosol)
   Genes: rhoz:GXP67_10580 or dia:Dtpsy_1592

3. 1,2-Dichloroethane halidohydrolase (rxn03596_c), EC 3.8.1.5
   Dutch liquid + H2O <-> 2-Chloroethanol + H+ + Cl-  (cytosol)
   Genes: rhoz:GXP67_10580 or dia:Dtpsy_1592

4. trans-1,3-Dichloropropene chlorohydrolase (rxn03668_c), EC 3.8.1.5
   trans-1,3-Dichloropropene + H2O <-> trans-3-Chloro-2-propene-1-ol + H+ + Cl-  (cytosol)
   Genes: rhoz:GXP67_10580 or dia:Dtpsy_1592

5. 2-Chloroethanol:Cytochrome C Oxidoreductase (rxn03597_c), EC 1.1.2.8
   Pyrroloquinoline-quinone + 2-Chloroethanol -> 2-Chloroethanal + PQQH2  (cytosol)
   Genes: dge:Dgeo_1149

6. Chloroacetaldehyde:NAD+ oxidoreductase (rxn03598_c), EC 1.2.1.-, 1.2.1.3
   2-Chloroethanal + H2O + NAD <-> Chloroacetic acid + NADH + 2 H+  (cytosol)
   Genes: ppu:PP_5258 or cnc:CNE_BB1p05400 or ctt:CtCNB1_3907 or ppj:RK21_01450 or bxe:Bxe_A0172

7. cis-3-Chloro-2-propene-1-ol:NAD+ oxidoreductase (rxn14089_c), EC 1.1.1.1
   cis-3-Chloro-2-propene-1-ol + NAD <-> NADH + H+ + cis-3-Chloroallyl aldehyde  (cytosol)
   Genes: bky:D1093_07110 or bxe:Bxe_C1266 or pen:PSEEN2959 or bxe:Bxe_B2518 or bul:BW21_1944 or lys:LBYS11_11750 or ddl:Desdi_2924 or cpra:CPter91_4523 or psv:PVLB_19365

8. rxn06890 (rxn06890_c), EC 1.2.1.3
   cis-3-Chloroallyl aldehyde + H2O -> cis-3-Chloroacrylic acid + 3 H+  (cytosol)
   Genes: ppu:PP_5258 or cnc:CNE_BB1p05400 or ctt:CtCNB1_3907 or ppj:RK21_01450 or bxe:Bxe_A0172

9. Formaldehyde dehydrogenase (rxn33272_c), EC 1.2.1.46
   H2O + NAD + Formaldehyde <-> NADH + Formate + 2 H+  (cytosol)
   Genes: ppuh:B479_02095